One subsystem of EMBL GEMs Chitinophaga terrae Kim and Jung 2007 DSM 23920, a genome-scale metabolic model of Chitinophaga terrae Kim and Jung 2007 DSM 23920: 3 reactions and 1 gene.
The model file names no subsystems; reactions are grouped by the subsystem or pathway that their identifiers have in BiGG, VMH, KEGG or MetaCyc, so a group may be only a fragment of its pathway.

1. Fatty acid  CoA ligase  hexadecanoate, EC 6.2.1.3
   ATP + Coenzyme A + Hexadecanoate (n-C16:0) => AMP + Palmitoyl-CoA (n-C16:0CoA) + Diphosphate  (cytosol)
   Genes: WP_089758553.1

2. Fatty acid  CoA ligase  octadecanoate, EC 6.2.1.3
   ATP + Coenzyme A + Octadecanoate (n-C18:0) => AMP + Diphosphate + Stearoyl-CoA (n-C18:0CoA)  (cytosol)

3. Fatty acid  CoA ligase  octadecenoate
   ATP + Coenzyme A + Octadecenoate (n-C18:1) => AMP + Octadecenoyl-CoA (n-C18:1CoA) + Diphosphate  (cytosol)

Subsystem: Fatty acid activation